FMN biosynthesis in Falcunculus frontatus

Class: Cofactor biosynthesis. Proteins placed by automatic annotation (unreviewed entries).

Sub-pathway: FMN from riboflavin (ATP route)
Step 1 of 1: riboflavin kinase (EC 2.7.1.26). Genes: Rfk (FALFRO_R00907, A0A7K6LV99)
  riboflavin + ATP = FMN + ADP + H(+) [RHEA:14357]
